A KEGG organism pathway
Organism: Leptodesmis sichuanensis (Prokaryotes > Bacteria > Cyanobacteriota > Leptodesmis)
The steps and any description are KEGG's general ones. This genome's genes are matched to them by orthology.

[Reaction sequence 1]
1. Triacylglycerol => 1,2-Diacyl-sn-glycerol. Triacylglycerol + H2O <=> 1,2-Diacyl-sn-glycerol + Fatty acid (R02250, EC 3.1.1.3). Catalysed by triacylglycerol lipase: KIK02_11085, KIK02_16135.
2. 1,2-Diacyl-sn-glycerol => 1-Acylglycerol. 1,2-Diacyl-sn-glycerol + H2O <=> 1-Acylglycerol + Fatty acid (R02687, EC 3.1.1.3). Catalysed by triacylglycerol lipase: KIK02_11085, KIK02_16135.
3. 1-Acylglycerol => Glycerol. 1-Acylglycerol + H2O <=> Glycerol + Fatty acid (R01351, EC 3.1.1.23). Catalysed by acylglycerol lipase: KIK02_11455.

[Reaction sequence 2 (genes listed for only part of it)]
1. sn-Glycerol 3-phosphate => 1-Acyl-sn-glycerol 3-phosphate. Reaction R00851. No gene is listed for this step.
2. 1-Acyl-sn-glycerol 3-phosphate => Phosphatidate. Phosphatidate + CoA <=> 1-Acyl-sn-glycerol 3-phosphate + Acyl-CoA (R02241, EC 2.3.1.51). Catalysed by 1-acyl-sn-glycerol-3-phosphate acyltransferase: KIK02_04985.
3. Phosphatidate => 1,2-Diacyl-sn-glycerol. Reaction R02239. No gene is listed for this step.
4. 1,2-Diacyl-sn-glycerol => Triacylglycerol. Triacylglycerol + CoA <=> 1,2-Diacyl-sn-glycerol + Acyl-CoA (R02251, EC 2.3.1.20). Catalysed by diacylglycerol/phytol O-acyltransferase: KIK02_08975, KIK02_23805.

[Reaction sequence 3 (genes listed for only part of it)]
1. D-Glucose 1-phosphate => UDP-glucose. Reaction R00289. No gene is listed for this step.
2. UDP-glucose => UDP-6-sulfoquinovose. UDP-glucose + Sulfite <=> UDP-6-sulfoquinovose + H2O (R05775, EC 3.13.1.1). Catalysed by UDP-sulfoquinovose synthase: KIK02_03855.
3. UDP-6-sulfoquinovose + 1,2-Diacyl-sn-glycerol => Sulfoquinovosyldiacylglycerol. UDP-6-sulfoquinovose + 1,2-Diacyl-sn-glycerol <=> Sulfoquinovosyldiacylglycerol + UDP (R06867). Catalysed by sulfoquinovosyltransferase: KIK02_03845.

[Further reactions]
  Glycerol => sn-Glycerol 3-phosphate. ATP + Glycerol <=> ADP + sn-Glycerol 3-phosphate (R00847, EC 2.7.1.30). Catalysed by glycerol kinase: glpK (KIK02_16980).
  Acyl phosphate + sn-Glycerol 3-phosphate => 1-Acyl-sn-glycerol 3-phosphate. Acyl phosphate + sn-Glycerol 3-phosphate <=> 1-Acyl-sn-glycerol 3-phosphate + Orthophosphate (R12241, EC 2.3.1.275). Catalysed by acyl phosphate:glycerol-3-phosphate acyltransferase: plsY (KIK02_21380).
  1,2-Diacyl-sn-glycerol => Phosphatidate. ATP + 1,2-Diacyl-sn-glycerol <=> ADP + Phosphatidate (R02240, EC 2.7.1.107). Catalysed by diacylglycerol kinase (ATP): KIK02_08465.
  1,2-Diacyl-sn-glycerol => 3-D-Glucosyl-1,2-diacylglycerol. UDP-glucose + 1,2-Diacyl-sn-glycerol <=> UDP + 3-D-Glucosyl-1,2-diacylglycerol (R02689, EC 2.4.1.315, 2.4.1.336). Catalysed by processive 1,2-diacylglycerol beta-glucosyltransferase: KIK02_07935; 1,2-diacylglycerol 3-beta-glucosyltransferase: KIK02_12495.
  3-D-Glucosyl-1,2-diacylglycerol => Diglucosyldiacylglycerol. 3-D-Glucosyl-1,2-diacylglycerol + UDP-glucose <=> Diglucosyldiacylglycerol + UDP (R04377, EC 2.4.1.315). Catalysed by processive 1,2-diacylglycerol beta-glucosyltransferase: KIK02_07935.
  D-Glyceraldehyde <=> D-Glycerate. D-Glyceraldehyde + NAD+ + H2O <=> D-Glycerate + NADH + H+ (R01752, EC 1.2.1.3). Catalysed by aldehyde dehydrogenase (NAD+): KIK02_04275.
  D-Glycerate => 3-Phospho-D-glycerate. ATP + D-Glycerate <=> ADP + 3-Phospho-D-glycerate (R01514, EC 2.7.1.31). Catalysed by D-glycerate 3-kinase: KIK02_17840.
  Acyl-[acyl-carrier protein] => Acyl phosphate. Acyl-[acyl-carrier protein] + Orthophosphate <=> Acyl phosphate + Acyl-carrier protein (R12240, EC 2.3.1.274). Catalysed by phosphate acyltransferase: plsX (KIK02_05000).

The pathway described above: Glycerolipid metabolism - Leptodesmis sichuanensis
KEGG pathway lsc00561
Class: Metabolism > Lipid metabolism

[Modules complete in this genome]
  Acylglycerol degradation (M00098)
